EMBL GEMs Salsuginibacillus kocurii DSM 18087: Transport, Outer Membrane
Organism: Salsuginibacillus kocurii DSM 18087
14 reactions and 2 genes.
The model file names no subsystems; reactions are grouped by the subsystem or pathway that their identifiers have in BiGG, VMH, KEGG or MetaCyc, so a group may be only a fragment of its pathway.

reaction | equation | compartment | EC | gene rule | PMID
Ketogluconate transport via diffusion  extracellular to periplasm | 2-Dehydro-D-gluconate [extracellular space] ⇌ 2-Dehydro-D-gluconate [periplasm] | several | - | - | -
3-methylbutanoic acid transport via diffusion (extracellular to periplasm) | 3-Methylbutanoic acid [extracellular space] ⇌ 3-Methylbutanoic acid [periplasm] | several | - | WP_018921747.1 | -
4-hydroxybenzaldehyde transport via diffusion (extracellular to periplasm) | 4-Hydroxybenzaldehyde [extracellular space] ⇌ 4-Hydroxybenzaldehyde [periplasm] | several | - | WP_018921747.1 | -
Butanol transport via diffusion (extracellular to periplasm) | Butanol [extracellular space] ⇌ Butanol [periplasm] | several | - | WP_018921747.1 | -
Benzyl alcohol transport via diffusion (extraorganism to periplasm) | Benzyl alcohol [periplasm] ⇌ Benzyl alcohol [extracellular space] | several | - | WP_018921747.1 | -
Catechol transport via diffusion  extracellular to periplasm | Catechol [extracellular space] ⇌ Catechol [periplasm] | several | - | - | -
Fe-enterobactin transport via ton system (extracellular) | Fe-enterobactin [extracellular space] + H+ [periplasm] → H+ [cytosol] + Fe-enterobactin [periplasm] | several | - | - | -
Guanine transport via diffusion (extracellular to periplasm) | Guanine [extracellular space] ⇌ Guanine [periplasm] | several | - | WP_018921747.1 | -
4-hydroxyphenylacetate transport via diffusion (extracellular to periplasm) | 4-Hydroxyphenylacetate [extracellular space] ⇌ 4-Hydroxyphenylacetate [periplasm] | several | - | WP_018922123.1 | -
Oxalate:Formate antiporter (extracellular to periplasm) | Oxalate [extracellular space] ⇌ Oxalate [periplasm] | several | - | WP_018921747.1 | -
Protoheme transport irreversible out via diffusion (periplasm to extracellular) | Protoheme [periplasm] → Protoheme [extracellular space] | several | - | - | -
Toluene  outer membrane porin transport | Toluene [extracellular space] ⇌ Toluene [periplasm] | several | - | WP_018921747.1 | -
Tetradecanoate transport via facilitated irreversible diffusion (extracellular to periplasm) | Tetradecanoate (n-C14:0) [extracellular space] → Tetradecanoate (n-C14:0) [periplasm] | several | - | - | -
Tetradecenoate transport via facilitated irreversible diffusion (extracellular to periplasm) | Tetradecenoate (n-C14:1) [extracellular space] → Tetradecenoate (n-C14:1) [periplasm] | several | - | - | -

Genes: WP_018921747.1, WP_018922123.1